Chromatin organisation > DNA methylation > ROS1-mediated DNA demethylation > regulatory factor (MEM1)
Populus trichocarpa, MapMan bin assignment (PLAZA 5.0)

Identifier: 12.5.3.3
Parent bin: Chromatin organisation > DNA methylation > ROS1-mediated DNA demethylation

Genes assigned to this bin (1):
- LOC18105687 (uncharacterized LOC18105687)
